One subsystem of ecModel_batch_improved (Yeast-Species-GEMs, ec_Lachancea_fermentati_GEM), a genome-scale metabolic model of Lachancea fermentati: 32 reactions and 14 genes.

- 2-oxoglutarate + acetyl-CoA + H2O => coenzyme A + H+ + homocitrate in the nucleus. homocitrate synthase (EC 2.3.3.14), encoded by A0A1G4MIE8_LACFM or A0A1G4MIE8_LACFM.
- 2-oxoglutarate + acetyl-CoA + H2O => coenzyme A + H+ + homocitrate in the mitochondrion. homocitrate synthase (EC 2.3.3.14), encoded by A0A1G4MIE8_LACFM or A0A1G4MIE8_LACFM.
- homocitrate => pmet_r_0027 in the mitochondrion. 2-methylcitrate dehydratase (arm), encoded by A0A1G4MJS0_LACFM or A0A1G4MJQ2_LACFM.
- pmet_r_0027 [mitochondrion] + 0.00011111 prot_A0A1G4MJS0 [cytoplasm] => but-1-ene-1,2,4-tricarboxylic acid [mitochondrion] + H2O [mitochondrion]. 2-methylcitrate dehydratase (No1), encoded by A0A1G4MJS0_LACFM.
- but-1-ene-1,2,4-tricarboxylic acid + H2O => pmet_r_0542 in the mitochondrion. homoacontinate hydratase (arm), encoded by A0A1G4MJS0_LACFM or A0A1G4MJQ2_LACFM or A0A1G4MGT4_LACFM or A0A1G4MAY9_LACFM.
- 0.00011111 prot_A0A1G4MJS0 [cytoplasm] + pmet_r_0542 [mitochondrion] => homoisocitrate [mitochondrion]. homoacontinate hydratase (No1), encoded by A0A1G4MJS0_LACFM.
- homoisocitrate + NAD => 2-oxoadipic acid + carbon dioxide + H+ + NADH in the mitochondrion. homoisocitrate dehydrogenase (EC 1.1.1.87), encoded by A0A1G4MDE9_LACFM.
- homoisocitrate => pmet_r_0542_REV in the mitochondrion. homoacontinate hydratase (reversible) (arm), encoded by A0A1G4MJS0_LACFM or A0A1G4MJQ2_LACFM or A0A1G4MGT4_LACFM or A0A1G4MAY9_LACFM.
- 0.00011111 prot_A0A1G4MJS0 [cytoplasm] + pmet_r_0542_REV [mitochondrion] => but-1-ene-1,2,4-tricarboxylic acid [mitochondrion] + H2O [mitochondrion]. homoacontinate hydratase (reversible) (No1), encoded by A0A1G4MJS0_LACFM.
- but-1-ene-1,2,4-tricarboxylic acid + H2O => pmet_r_0027_REV in the mitochondrion. 2-methylcitrate dehydratase (reversible) (arm), encoded by A0A1G4MJS0_LACFM or A0A1G4MJQ2_LACFM.
- 0.00011111 prot_A0A1G4MJS0 [cytoplasm] + pmet_r_0027_REV [mitochondrion] => homocitrate [mitochondrion]. 2-methylcitrate dehydratase (reversible) (No1), encoded by A0A1G4MJS0_LACFM.
- 0.00011111 prot_A0A1G4MJQ2 [cytoplasm] + pmet_r_0027_REV [mitochondrion] => homocitrate [mitochondrion]. 2-methylcitrate dehydratase (reversible) (No2), encoded by A0A1G4MJQ2_LACFM.
- 1.382e-10 prot_A0A1G4MJQ2 [cytoplasm] + pmet_r_0542_REV [mitochondrion] => but-1-ene-1,2,4-tricarboxylic acid [mitochondrion] + H2O [mitochondrion]. homoacontinate hydratase (reversible) (No2), encoded by A0A1G4MJQ2_LACFM.
- 1.382e-10 prot_A0A1G4MGT4 [cytoplasm] + pmet_r_0542_REV [mitochondrion] => but-1-ene-1,2,4-tricarboxylic acid [mitochondrion] + H2O [mitochondrion]. homoacontinate hydratase (reversible) (No3), encoded by A0A1G4MGT4_LACFM.
- 1.382e-10 prot_A0A1G4MAY9 [cytoplasm] + pmet_r_0542_REV [mitochondrion] => but-1-ene-1,2,4-tricarboxylic acid [mitochondrion] + H2O [mitochondrion]. homoacontinate hydratase (reversible) (No4), encoded by A0A1G4MAY9_LACFM.
- 0.00011111 prot_A0A1G4MJQ2 [cytoplasm] + pmet_r_0542 [mitochondrion] => homoisocitrate [mitochondrion]. homoacontinate hydratase (No2), encoded by A0A1G4MJQ2_LACFM.
- 0.00037037 prot_A0A1G4MGT4 [cytoplasm] + pmet_r_0542 [mitochondrion] => homoisocitrate [mitochondrion]. homoacontinate hydratase (No3), encoded by A0A1G4MGT4_LACFM.
- 0.00037037 prot_A0A1G4MAY9 [cytoplasm] + pmet_r_0542 [mitochondrion] => homoisocitrate [mitochondrion]. homoacontinate hydratase (No4), encoded by A0A1G4MAY9_LACFM.
- pmet_r_0027 [mitochondrion] + 0.00011111 prot_A0A1G4MJQ2 [cytoplasm] => but-1-ene-1,2,4-tricarboxylic acid [mitochondrion] + H2O [mitochondrion]. 2-methylcitrate dehydratase (No2), encoded by A0A1G4MJQ2_LACFM.
- ATP + L-aspartate + 1.2237e-06 prot_A0A1G4M847 => 4-phospho-L-aspartate + ADP in the cytoplasm. aspartate kinase (No1), encoded by A0A1G4M847_LACFM.
- 4-phospho-L-aspartate + H+ + NADPH => L-aspartate 4-semialdehyde + NADP(+) + phosphate in the cytoplasm. aspartate-semialdehyde dehydrogenase (EC 1.2.1.11), encoded by A0A1G4MJW9_LACFM.
- H+ + L-aspartate 4-semialdehyde + NADH => L-homoserine + NAD in the cytoplasm. homoserine dehydrogenase (NADH) (EC 1.1.1.3), encoded by A0A1G4M699_LACFM.
- H+ + L-aspartate 4-semialdehyde + NADPH => L-homoserine + NADP(+) in the cytoplasm. homoserine dehydrogenase (NADP) (EC 1.1.1.3), encoded by A0A1G4M699_LACFM.
- 2-oxoadipic acid + L-glutamate => 2-oxoglutarate + L-2-aminoadipate in the cytoplasm. 2-aminoadipate transaminase (EC 2.6.1.39, 2.6.1.57, 2.6.1.7), encoded by A0A1G4MKC8_LACFM or A0A1G4MG74_LACFM or A0A1G4MF37_LACFM.
- 2-oxoglutarate + L-phenylalanine => keto-phenylpyruvate + L-glutamate in the cytoplasm. phenylalanine transaminase (EC 2.6.1.39, 2.6.1.57), encoded by A0A1G4MG74_LACFM.
- keto-phenylpyruvate + L-glutamate => 2-oxoglutarate + L-phenylalanine in the cytoplasm. phenylalanine transaminase (reversible) (EC 2.6.1.39, 2.6.1.57), encoded by A0A1G4MG74_LACFM.
- 2-oxoglutarate + L-tryptophan => indole-3-pyruvate + L-glutamate in the cytoplasm. tryptophan transaminase (EC 2.6.1.39, 2.6.1.57), encoded by A0A1G4MG74_LACFM.
- H+ + L-allysine + L-glutamate + NADPH => H2O + L-saccharopine + NADP(+) in the cytoplasm. saccharopine dehydrogenase (NADP, L-glutamate forming) (EC 1.5.1.10), encoded by A0A1G4M8X1_LACFM.
- H2O + L-saccharopine + NAD + 1.4775e-05 prot_A0A1G4MAH1 => 2-oxoglutarate + H+ + L-lysine + NADH in the cytoplasm. saccharopine dehydrogenase (NAD, L-lysine forming) (No1), encoded by A0A1G4MAH1_LACFM.
- 2-oxoglutarate + L-2-aminoadipate => 2-oxoadipic acid + L-glutamate in the cytoplasm. 2-aminoadipate transaminase (reversible) (EC 2.6.1.39, 2.6.1.57, 2.6.1.7), encoded by A0A1G4MKC8_LACFM or A0A1G4MG74_LACFM or A0A1G4MF37_LACFM.
- 3-(4-hydroxyphenyl)pyruvate + L-glutamate => 2-oxoglutarate + L-tyrosine in the cytoplasm. tyrosine transaminase (EC 2.6.1.39, 2.6.1.57), encoded by A0A1G4MG74_LACFM.
- 2-oxoglutarate + L-tyrosine => 3-(4-hydroxyphenyl)pyruvate + L-glutamate in the cytoplasm. tyrosine transaminase (reversible) (EC 2.6.1.39, 2.6.1.57), encoded by A0A1G4MG74_LACFM.

Genes: A0A1G4MKC8_LACFM, A0A1G4MG74_LACFM, A0A1G4MF37_LACFM, A0A1G4MJW9_LACFM, A0A1G4MIE8_LACFM, A0A1G4MDE9_LACFM, A0A1G4M699_LACFM, A0A1G4M8X1_LACFM, A0A1G4MJS0_LACFM, A0A1G4MJQ2_LACFM, A0A1G4M847_LACFM, A0A1G4MGT4_LACFM, A0A1G4MAY9_LACFM, A0A1G4MAH1_LACFM

Subsystem: Lysine biosynthesis